Entner-Doudoroff pathway I

Organism: Ruegeria pomeroyi DSS-3
Source: RPOM246200Cyc 24.0 (computationally predicted pathway/genome database)

Identifier: ENTNER-DOUDOROFF-PWY
Synonyms: ED pathway
Pathway class: Entner-Doudoroff Pathways
Part of: superpathway of glycolysis and the Entner-Doudoroff pathway
Linked pathways: pyruvate -> pyruvate decarboxylation to acetyl CoA; D-glyceraldehyde 3-phosphate -> glycolysis I (from glucose 6-phosphate)
Evidence: computational

Steps:
1. D-gluconate 6-phosphate => 2-dehydro-3-deoxy-D-gluconate 6-phosphate + H2O (EC 4.2.1.12; PGLUCONDEHYDRAT-RXN)
   enzyme: phosphogluconate dehydratase, encoded by SPO_RS15370
2. 2-dehydro-3-deoxy-D-gluconate 6-phosphate => D-glyceraldehyde 3-phosphate + pyruvate (EC 4.1.2.55, 4.1.2.14; KDPGALDOL-RXN)
   enzyme: ketohydroxyglutarate aldolase, encoded by SPO_RS21510, SPO_RS15365

Genes (3): SPO_RS15370, SPO_RS21510, SPO_RS15365
